Organism: Actinidia chinensis
Source: MapMan bin assignment (PLAZA 5.0)

Genes assigned to this bin (5):
Actinidia26698 Actinidia35185 Actinidia20593 Actinidia07331 Actinidia12334

MapMan bin: Protein biosynthesis > organelle machinery > translation initiation > initiation factor (IF-2)
Identifier: 17.7.3.3
Parent bin: Protein biosynthesis > organelle machinery > translation initiation
